Gluconeogenesis in Streptococcus peroris ATCC 700780

Class: Carbohydrate biosynthesis. Proteins placed by automatic annotation (unreviewed entries).

Member: glucose-6-phosphate isomerase (EC 5.3.1.9). Genes: pgi (HMPREF9180_0172, E8K9L7)
  alpha-D-glucose 6-phosphate = beta-D-fructose 6-phosphate [RHEA:11816]
Member: triose-phosphate isomerase (EC 5.3.1.1). Genes: tpiA (HMPREF9180_0421, E8KAB6)
  D-glyceraldehyde 3-phosphate = dihydroxyacetone phosphate [RHEA:18585]
Member: L-serine ammonia-lyase (EC 4.3.1.17). Genes: sdaAB (HMPREF9180_0048, E8K993)
  L-serine = pyruvate + NH4(+) [RHEA:19169]
